# Nitrogen metabolism - Providencia heimbachae
KEGG pathway phei00910
Organism: Providencia heimbachae (Prokaryotes > Bacteria > Enterobacteria > Providencia)
The steps and any description are KEGG's general ones. This genome's genes are matched to them by orthology.
Class: Metabolism > Energy metabolism

The biological process of the nitrogen cycle is a complex interplay among many microorganisms catalyzing different reactions, where nitrogen is found in various oxidation states ranging from +5 in nitrate to -3 in ammonia. The core nitrogen cycle involves four reduction pathways and two oxidation pathways. Nitrogen fixation is the process of reducing atmospheric molecular nitrogen to ammonia, a biologically useful reduced form incorporated into amino acids and other vital compounds. The ability of fixing atmospheric nitrogen by the nitrogenase enzyme complex is present in restricted prokaryotes (diazotrophs). The other reduction pathways are assimilatory nitrate reduction and dissimilatory nitrate reduction both for conversion to ammonia, and denitrification. Denitrification is a respiration in which nitrate or nitrite is reduced as a terminal electron acceptor under low oxygen or anoxic conditions, producing gaseous nitrogen compounds (N2, NO and N2O) to the atmosphere. The two oxidation pathways are nitrification and anaerobic ammonium oxidation (anammox). Nitrification is the oxidation of ammonia (NH3) with oxygen into nitrite followed by the oxidation of nitrite into nitrate. The first step is performed by ammonia-oxidizing microorganisms (e.g., Nitrosomonas and Nitrosococcus) and the second step by nitrite-oxidizing microorganisms (e.g., Nitrobacter). Anammox is a biochemical process of oxidizing ammonium (NH4+) into dinitrogen gas (N2) using nitrite as an electron acceptor. It occurs in the anammoxosome, a membrane bound compartment inside the cytoplasm, of anammox bacteria (e.g., Planctomycetes).

Dissimilatory nitrate reduction, nitrate => ammonia (module M00530, partly present):
1) Nitrate => Nitrite. Nitrite + Acceptor + H2O <=> Nitrate + Reduced acceptor (R00798, EC 1.7.99.-). Catalysed by nitrate reductase / nitrite oxidoreductase, alpha subunit: narG (NCTC12003_03529); nitrate reductase / nitrite oxidoreductase, beta subunit: narH (NCTC12003_03528); nitrate reductase gamma subunit: narI (NCTC12003_03526); nitrate reductase (cytochrome): napA (NCTC12003_01163); nitrate reductase (cytochrome), electron transfer subunit: napB (NCTC12003_01166). Alternatively: Nitrate + Hydroquinone <=> Nitrite + Quinone + H2O (R09497, EC 1.7.5.1). Catalysed by nitrate reductase / nitrite oxidoreductase, alpha subunit: narG; nitrate reductase / nitrite oxidoreductase, beta subunit: narH; nitrate reductase gamma subunit: narI. Alternatively: 2 Ferrocytochrome + Nitrate <=> 2 Ferricytochrome + Nitrite + H2O (R03071, EC 1.9.6.1). Catalysed by nitrate reductase (cytochrome): napA.
2) Nitrite => Ammonia. Ammonia + 2 H2O + 6 Ferricytochrome c <=> Nitrite + 6 Ferrocytochrome c + 6 H+ (R05712, EC 1.7.2.2). Catalysed by nitrite reductase (cytochrome c-552): nrfA (NCTC12003_01160).

Further reactions:
Carbamoyl phosphate => Carbamate. ATP + Carbamate <=> ADP + Carbamoyl phosphate (R01395, EC 2.7.2.2). Catalysed by carbamate kinase: arcC2 (NCTC12003_00225).
Ammonia => L-Glutamine. ATP + L-Glutamate + Ammonia <=> ADP + Orthophosphate + L-Glutamine (R00253, EC 6.3.1.2). Catalysed by glutamine synthetase: glnA (NCTC12003_00306).
L-Glutamate <=> Ammonia. L-Glutamate + NADP+ + H2O <=> 2-Oxoglutarate + Ammonia + NADPH + H+ (R00248, EC 1.4.1.13, 1.4.1.4). Catalysed by glutamate dehydrogenase (NADP+): gdhA (NCTC12003_00122); glutamate synthase (NADPH) small chain: gltD (NCTC12003_03217).
L-Glutamine => L-Glutamate. 2 L-Glutamate + NADP+ <=> L-Glutamine + 2-Oxoglutarate + NADPH + H+ (R00114, EC 1.4.1.13). Catalysed by glutamate synthase (NADPH) small chain: gltD.
CO2 => HCO3-. HCO3- + H+ <=> CO2 + H2O (R10092, EC 4.2.1.1). Catalysed by carbonic anhydrase: can (NCTC12003_01026).
Hydroxylamine => Ammonia. Ammonia + NAD+ + H2O <=> Hydroxylamine + NADH + H+ (R00143, EC 1.7.99.1). Catalysed by hydroxylamine reductase: hcp (NCTC12003_01207).
2-Nitropropane => Nitrite. Ethylnitronate + Oxygen + Reduced FMN <=> Acetaldehyde + Nitrite + FMN + H2O (R00025, EC 1.13.12.16). Catalysed by nitronate monooxygenase: NCTC12003_00342.
Nitrile => Ammonia. Nitrile + 2 H2O <=> Carboxylate + Ammonia (R00540, EC 3.5.5.1). Catalysed by nitrilase: nitA (NCTC12003_00497).

Other genes on the map:
narK (NCTC12003_03530): Nitrite facilitator 1 [K02575]

Compounds on the reference map, across all species:
Oxygen; CO2; Ammonia; L-Glutamate; Formate; L-Glutamine; Nitrite; Carbamoyl phosphate; Hydroxylamine; Nitrate; HCO3-; Formamide; Nitric oxide; Nitrogen; Nitrile; Nitrous oxide; Cyanate; Carbamate; Hydrazine; Nitroalkane

Related pathways:
Arginine biosynthesis; Alanine, aspartate and glutamate metabolism; Cyanoamino acid metabolism; Glyoxylate and dicarboxylate metabolism; Methane metabolism; Other carbon fixation pathways
